Acylcarnitine (17Z)-Tricos-17-enoylcarnitine (SMP0124420, PW125876)

Organism: Homo sapiens
Category: Metabolite Pathway / Metabolic

Description:
(17Z)-Tricos-17-enoylcarnitine is an acylcarnitine. The general role of acylcarnitines is to transport acyl-groups, organic acids and fatty acids, from the cytoplasm into the mitochondria so that they can be broken down to produce energy. As part of this process, (17Z)-tricos-17-enoic acid is first transported into the cell via the long-chain fatty acid transport protein 1 (FATP1). Once inside the cell it undergoes a reaction to form an acyl-CoA derivative called (17Z)-tricos-17-enoyl-CoA. This reaction is facilitated by the long-chain fatty-acid CoA ligase 1 protein, which adds a CoA moiety to appropriate acyl groups. Many acyl-CoA groups will then further react with other zwitterionic compounds such as carnitine (to form acylcarnitines) and amino acids (to form acyl amides). The carnitine needed to form acylcarnitines inside the cell is transported into the cell by the organic cation/carnitine transporter 2. In forming an acylcarnitine derivative, (17Z)-tricos-17-enoyl-CoA reacts with L-carnitine to form (17Z)-tricos-17-enoylcarnitine. This reaction is catalyzed by carnitine O-palmitoyltransferase. This enzyme resides in the mitochondrial outer membrane. While this reaction takes place, the (17Z)-tricos-17-enoylcarnitine is moved into the mitochondrial intermembrane space. Following the reaction, the newly synthesized acylcarnitine is transported into the mitochondrial matrix by a mitochondrial carnitine/acylcarnitine carrier protein found in the mitochondrial inner membrane. Once in the matrix, (17Z)-tricos-17-enoylcarnitine can react with the carnitine O-palmitoyltransferase 2 enzyme found in the mitochondrial inner membrane to once again form (17Z)-tricos-17-enoyl-CoA and L-carnitine. (17Z)-Tricos-17-enoyl-CoA then enters into the mitochondrial beta-oxidation pathway to form aceytl-CoA. Acetyl-CoA can go on to enter the TCA cycle, or it can react with L-carnitine to form L-acetylcarnitine in a reaction catalyzed by Carnitine O-acetyltransferase. This reaction can occur in both directions, and L-acetylcarnitine and CoA can react to form acetyl-CoA and L-carnitine in certain circumstances. Finally, acetyl-CoA in the cytosol can be catalyzed by acetyl-CoA carboxylase 1 to form malonyl-CoA, which inhibits the action of carnitine O-palmitoyltransferase 1, thereby preventing (17Z)-tricos-17-enoylcarnitine from forming and thereby preventing it from being transported into the mitochondria.

Reactions among these elements:
1. Malonyl-CoA => Acetyl-CoA + Carbon dioxide; enzyme: Malonyl-CoA decarboxylase, mitochondrial (MLYCD)
2. Acetyl-CoA + L-Carnitine <=> L-Acetylcarnitine + Coenzyme A; enzyme: Carnitine O-acetyltransferase (CRAT)
3. L-Acetylcarnitine + L-Carnitine => Acetyl-CoA + Coenzyme A; enzyme: Carnitine O-acetyltransferase (CRAT)
4. Acetyl-CoA => Malonyl-CoA; enzyme: Acetyl-CoA carboxylase 1 (ACACA)

Proteins:
Carnitine O-palmitoyltransferase 1, liver isoform (CPT1A, P50416); Long-chain fatty acid transport protein 1 (SLC27A1, Q6PCB7); Mitochondrial carnitine/acylcarnitine carrier protein (SLC25A20, O43772); Long-chain-fatty-acid--CoA ligase 1 (ACSL1, P33121); Acetyl-CoA carboxylase 1 (ACACA, Q13085); Malonyl-CoA decarboxylase, mitochondrial (MLYCD, O95822); Carnitine O-palmitoyltransferase 2, mitochondrial (CPT2, P23786); Carnitine O-acetyltransferase (CRAT, P43155); Transporter

Genes in the diagram:
SLC22A5

Compounds and other labels in the diagram:
Acetyl-CoA; Adenosine monophosphate; Adenosine triphosphate; Biotin; Carbon dioxide; Coenzyme A; Fatty Acids; L-Acetylcarnitine; L-Carnitine; Magnesium; Malonyl-CoA; Manganese; Pyrophosphate

References:
PMID 1607358, PMID 8584017, PMID 14702039, PMID 12189492, PMID 7892212